Tricarboxylic acid cycle in Pleomorphomonas carboxyditropha

Class: Carbohydrate metabolism. Proteins placed by automatic annotation (unreviewed entries).

Sub-pathway: isocitrate from oxaloacetate
Step 1 of 2: citrate synthase (unknown stereospecificity) (EC 2.3.3.16); citrate (Si)-synthase (EC 2.3.3.1). Genes: gltA (CJ014_09380, A0A2G9WYY9)
  oxaloacetate + acetyl-CoA + H2O = citrate + CoA + H(+) [RHEA:16845]
Step 2 of 2: aconitate hydratase (EC 4.2.1.3); 2-methylisocitrate dehydratase (EC 4.2.1.99). Genes: acnA (CJ014_15435, A0A2G9WUH5)
  citrate = D-threo-isocitrate [RHEA:10336]
  (2S,3R)-3-hydroxybutane-1,2,3-tricarboxylate = 2-methyl-cis-aconitate + H2O [RHEA:17941]

Sub-pathway: succinate from succinyl-CoA (ligase route)
Step 1 of 1: succinate--CoA ligase (ADP-forming) (EC 6.2.1.5); succinate--CoA ligase (GDP-forming) (EC 6.2.1.4). Genes: sucD (CJ014_13000, A0A2G9WWD0)
  succinate + ATP + CoA = succinyl-CoA + ADP + phosphate [RHEA:17661]
  GTP + succinate + CoA = succinyl-CoA + GDP + phosphate [RHEA:22120]
Step 1 of 1: succinate--CoA ligase (ADP-forming) (EC 6.2.1.5); succinate--CoA ligase (GDP-forming) (EC 6.2.1.4); malate--CoA ligase (EC 6.2.1.9). Genes: sucC (CJ014_12995, A0A2G9WXG1)
  succinate + ATP + CoA = succinyl-CoA + ADP + phosphate [RHEA:17661]
  GTP + succinate + CoA = succinyl-CoA + GDP + phosphate [RHEA:22120]
  (S)-malate + ATP + CoA = (S)-malyl-CoA + ADP + phosphate [RHEA:26193]

Sub-pathway: fumarate from succinate (eukaryal route)
Step 1 of 1: succinate dehydrogenase (EC 1.3.5.1). Genes: CJ014_21440 (A0A2G9WR52), CJ014_21455 (A0A2G9WST3)
  a quinone + succinate = fumarate + a quinol [RHEA:40523]

Sub-pathway: (S)-malate from fumarate
Step 1 of 1: fumarate hydratase (EC 4.2.1.2). Genes: fumC (CJ014_00635, A0A2G9X162)
  (S)-malate = fumarate + H2O [RHEA:12460]

Not placed at a step:
Other members. Genes: sdhD (CJ014_21460, A0A2G9WR51)
